7-cyano-7-deazaguanine biosynthesis in Polaribacter aquimarinus

Class: Purine metabolism. Proteins placed by automatic annotation (unreviewed entries).

Member: 6-carboxytetrahydropterin synthase (EC 4.1.2.50). Genes: DIS07_07715 (A0A2U2J9X1), DIS07_06235 (A0A2U2JCG0)
  7,8-dihydroneopterin 3'-triphosphate + H2O = 6-carboxy-5,6,7,8-tetrahydropterin + triphosphate + acetaldehyde + 2 H(+) [RHEA:27966]
Member: 7-carboxy-7-deazaguanine synthase (EC 4.3.99.3). Genes: queE (DIS07_11175, A0A2U2J9K7)
  6-carboxy-5,6,7,8-tetrahydropterin + H(+) = 7-carboxy-7-carbaguanine + NH4(+) [RHEA:27974]
